Type IX secretion/gliding motility system in Prevotella melaninogenica ATCC 25845

Genome GCF_000144405.1 (Bacteroidota); 15 of 17 orthologous groups present.

- PorK, Type IX secretion system/gliding motility periplasmic component PorK/GldK, forms PorK-PorN ring (COG6063): HMPREF0659_RS01365 (WP_013264473.1, 493 aa)
- PorL, Type IX secretion system/gliding motility motor stator component PorL/GldL (COG6064): HMPREF0659_RS01370 (WP_013264856.1, 265 aa)
- PorM, Type IX secretion system/gliding motility motor rotor component PorM/GldM (COG6065): HMPREF0659_RS01375 (WP_013264669.1, 529 aa)
- PorN, Type IX secretion system/gliding motility periplasmic component PorN/GldN, forms PorK-PorN ring (COG6066): HMPREF0659_RS01380 (WP_013264051.1, 347 aa)
- PorP, Outer membrane porin, includes type IX secretion system component PorP/SprF (COG6067): HMPREF0659_RS01360 (WP_052299124.1, 312 aa)
- PorQ, Type IX secretion system outer membrane component PorQ (COG6068): HMPREF0659_RS10925 (WP_013265700.1, 314 aa)
- PorT, Type IX secretion system outer membrane porin PorT/SprT, contains beta-barrel domain (COG6069): HMPREF0659_RS02035 (WP_013264787.1, 248 aa), HMPREF0659_RS02490 (WP_013264850.1, 227 aa), HMPREF0659_RS04000 (WP_013264908.1, 199 aa), HMPREF0659_RS04360 (WP_013264820.1, 249 aa), HMPREF0659_RS04555 (WP_013263807.1, 249 aa), HMPREF0659_RS06940 (WP_044045937.1, 568 aa), HMPREF0659_RS08705 (WP_013265746.1, 259 aa), HMPREF0659_RS10285 (WP_081439555.1, 239 aa)
- PorU, Type IX secretion system sortase component PorU (COG6070): HMPREF0659_RS00580 (WP_013264080.1, 1199 aa)
- PorV, Type IX secretion system outer membrane component PorV/LptO (COG6071): HMPREF0659_RS00575 (WP_013264283.1, 388 aa)
- PorW, Type IX secretion system component PorW/SprE, contains TPR repeats (COG6072): HMPREF0659_RS02305 (WP_013263913.1, 1172 aa)
- Plug, Type IX secretion system periplasmic plug component (COG6074): HMPREF0659_RS08790 (WP_013265385.1, 421 aa)
- PorX, Response regulator PorX of type IX secretion system, combines REC and PglZ domains (COG6076): HMPREF0659_RS02300 (WP_013264699.1, 538 aa)
- SprA, Type IX secretion system outer membrane translocon component Sov/SprA (COG6073): HMPREF0659_RS05570 (WP_044045994.1, 2520 aa)
- CTD-A, Type IX system secreted protein, contains C-terminal sorting domain type A (COG6083): HMPREF0659_RS00165 (WP_013264768.1, 674 aa), HMPREF0659_RS05430 (WP_013264219.1, 171 aa), HMPREF0659_RS06160 (WP_226893175.1, 859 aa), HMPREF0659_RS07985 (WP_013265798.1, 941 aa), HMPREF0659_RS10070 (WP_013265837.1, 918 aa), HMPREF0659_RS10275 (WP_044046087.1, 138 aa), HMPREF0659_RS10295 (WP_013265045.1, 519 aa), HMPREF0659_RS10880 (WP_013265344.1, 1236 aa), HMPREF0659_RS10885 (WP_013265068.1, 791 aa), HMPREF0659_RS11520 (WP_004360559.1, 103 aa), HMPREF0659_RS11530 (WP_013265813.1, 1257 aa), HMPREF0659_RS11535 (WP_013265651.1, 1245 aa), HMPREF0659_RS11540 (WP_013265496.1, 1009 aa)
- CTD-B, Type IX system secreted protein, contains C-terminal sorting domain type B (COG6085): HMPREF0659_RS04370 (WP_044045876.1, 227 aa)
Not found in this genome: SprB (COG6075), CTD-C (COG6086)
